One subsystem of KBase model GCF_001010285.1, a genome-scale metabolic model of Photorhabdus thracensis: 19 reactions and 24 genes.
The model file names no subsystems; reactions are grouped by the subsystem or pathway that their identifiers have in BiGG, VMH, KEGG or MetaCyc, so a group may be only a fragment of its pathway.

reaction | equation | compartment | EC | gene rule | PMID
ATP:oxaloacetate carboxy-lyase (transphosphorylating;phosphoenolpyruvate-forming) | ATP + Oxaloacetate => ADP + CO2 + Phosphoenolpyruvate | cytosol | 4.1.1.49 | VY86_RS08420 | -
ATP:pyruvate 2-O-phosphotransferase | ATP + Pyruvate <=> ADP + Phosphoenolpyruvate + H+ | cytosol | 2.7.1.40 | VY86_RS18470 and VY86_RS20355 | -
2-phospho-D-glycerate hydro-lyase (phosphoenolpyruvate-forming) | 2-Phospho-D-glycerate <=> H2O + Phosphoenolpyruvate | cytosol | 4.2.1.11 | VY86_RS03880 | -
Salicin 6-phosphate glucohydrolase | H2O + Salicin-6P => beta-D-Glucose 6-phosphate + Saligenin | cytosol | 3.2.1.86 | VY86_RS04965 and VY86_RS17505 | -
beta-D-Glucose 6-phosphate ketol-isomerase | beta-D-Glucose 6-phosphate <=> D-fructose-6-phosphate | cytosol | 5.3.1.9 | VY86_RS05565 | -
ATP:beta-D-glucose 6-phosphotransferase | ATP + beta-D-Glucose <=> ADP + H+ + beta-D-Glucose 6-phosphate | cytosol | 2.7.1.1, 2.7.1.2 | VY86_RS00570 | -
alpha-D-Glucose 6-phosphate ketol-isomerase | D-glucose-6-phosphate <=> beta-D-Glucose 6-phosphate | cytosol | 5.1.3.15, 5.3.1.9 | VY86_RS05565 | -
D-Glyceraldehyde-3-phosphate:NAD+ oxidoreductase(phosphorylating) | NAD + Phosphate + Glyceraldehyde3-phosphate <=> NADH + H+ + 1,3-Bisphospho-D-glycerate | cytosol | 1.2.1.12, 1.2.1.59 | VY86_RS18745 | -
ATP:3-phospho-D-glycerate 1-phosphotransferase | ATP + 3-Phosphoglycerate <=> ADP + 1,3-Bisphospho-D-glycerate | cytosol | 2.7.2.3 | VY86_RS02665 | -
3-Phospho-D-glyceroyl phosphate phosphohydrolase | H2O + 1,3-Bisphospho-D-glycerate => Phosphate + H+ + 3-Phosphoglycerate | cytosol | 3.6.1.7 | VY86_RS22040 | -
2-Phospho-D-glycerate 2,3-phosphomutase | 2-Phospho-D-glycerate <=> 3-Phosphoglycerate | cytosol | 5.4.2.1, 5.4.2.11, 5.4.2.12 | VY86_RS14315 and VY86_RS05345 | -
D-glyceraldehyde-3-phosphate aldose-ketose-isomerase | Glyceraldehyde3-phosphate <=> Glycerone-phosphate | cytosol | 5.3.1.1 | VY86_RS07215 | -
Arbutin 6-phosphate glucohydrolase | H2O + Arbutin-6P => Quinol + beta-D-Glucose 6-phosphate | cytosol | 3.2.1.86 | VY86_RS04965 and VY86_RS17505 | -
Ethanol:NAD+ oxidoreductase | NAD + Ethanol <=> NADH + H+ + Acetaldehyde | cytosol | 1.1.1.1, 1.1.1.71 | VY86_RS15475 and VY86_RS18955 | -
Acetate:CoA ligase (AMP-forming) | ATP + CoA + Acetate <=> PPi + AMP + Acetyl-CoA + H+ | cytosol | 6.2.1.1 | VY86_RS08235 | -
acetyl-CoA:enzyme N6-(dihydrolipoyl)lysine S-acetyltransferase | Acetyl-CoA + Dihydrolipoamide <=> CoA + S-Acetyldihydrolipoamide | cytosol | 2.3.1.12 | VY86_RS15055 | -
2-(alpha-Hydroxyethyl)thiamine diphosphate:lipoamide | Lipoamide + 2-Hydroxyethyl-ThPP <=> TPP + S-Acetyldihydrolipoamide | cytosol | 1.2.4.1 | VY86_RS15050 | -
pyruvate:thiamin diphosphate acetaldehydetransferase (decarboxylating) | Pyruvate + TPP + H+ => CO2 + 2-Hydroxyethyl-ThPP | cytosol | 1.2.4.1, 2.2.1.6, 4.1.1.1 | (VY86_RS14875 and VY86_RS06710 and VY86_RS14870 and VY86_RS06715) or VY86_RS15050 | -
alpha-D-Glucose 1-phosphate 1,6-phosphomutase | Glucose-1-phosphate <=> D-glucose-6-phosphate | cytosol | 5.4.2.2, 5.4.2.5 | VY86_RS11415 | -

Subsystem: Glycolysis / Gluconeogenesis